superpathway of L-phenylalanine and L-tyrosine biosynthesis

Organism: Marchantia polymorpha
Source: MpolymorphaCyc enzyme list, placed on PMN pathways by enzyme name (computationally predicted pathway/genome database)

Reaction steps:
[L-phenylalanine biosynthesis II]
1. chorismate => prephenate (EC 5.4.99.5; CHORISMATEMUT-RXN)
   enzyme: chorismate mutase, encoded by Mapoly0028s0048
2. prephenate + L-glutamate <=> L-arogenate + 2-oxoglutarate (EC 2.6.1.79; PREPHENATE-TRANSAMINE-RXN)
   no enzyme is linked to this step in the database
3. H+ + L-arogenate => CO2 + H2O + L-phenylalanine (EC 4.2.1.91; CARBOXYCYCLOHEXADIENYL-DEHYDRATASE-RXN)
   enzyme: arogenate dehydratase, encoded by Mapoly0071s0057, Mapoly0024s0086, Mapoly0024s0087, Mapoly0204s0012
[L-tyrosine biosynthesis II]
4. L-arogenate + NADP+ => L-tyrosine + CO2 + NADPH (EC 1.3.1.78; RXN-5682)
   enzyme: arogenate dehydrogenase, encoded by Mapoly0031s0116
   follows step 2

Genes (6): Mapoly0028s0048, Mapoly0071s0057, Mapoly0024s0086, Mapoly0024s0087, Mapoly0204s0012, Mapoly0031s0116

Identifier: PWY-3481
Pathway class: Amino Acid Biosynthesis
Sub-pathways: L-phenylalanine biosynthesis II; L-tyrosine biosynthesis II
Evidence in the reference record: computational

Summary (from the reference record of this pathway):
The three aromatic amino acids tryptophan, tyrosine, and phenylalanine are all derived from a common precursor chorismate. In tyrosine and phenylalanine biosynthesis, chorismate is first converted to an intermediate prephenate. There are two possible routes to synthesize phenylalanine or tyrosine from the intermediate prephenate: 1) via arogenate by the activity of prephenate aminotransferase, illustrated here, or 2) via phenylpyruvate by the activity of prephenate dehydratase for phenylalanine synthesis, or via hydroxyphenylpyruvate by the activity of prephenate dehydrogenase for tyrosine synthesis. The latter route has been confirmed in many microorganisms including E.coli and yeast. In fact, the two alternative routes have been reported co-exist in microorganisms. However, compiling evidence suggests that many plants may only employ the arogenate route for phenylalanine and tyrosine synthesis. There is so far no sound evidence support the other route in plants.
